MapMan bin: Protein translocation > mitochondrion > inner mitochondrion membrane TIM translocation system > component Tim44
Species: Oryza brachyantha
Database: MapMan bin assignment (PLAZA 5.0)
Identifier: 23.2.3.3
Parent bin: Protein translocation > mitochondrion > inner mitochondrion membrane TIM translocation system

Genes assigned to this bin (1):
- LOC102712094 (mitochondrial import inner membrane translocase subunit TIM44-2-like)
